Glycerophospholipid metabolism in Planosporangium flavigriseum

Class: Membrane lipid metabolism. Proteins placed by automatic annotation (unreviewed entries).

Member: glycerol-3-phosphate dehydrogenase [NAD(P)(+)] (EC 1.1.1.94); glycerol-3-phosphate dehydrogenase (NAD(+)) (EC 1.1.1.8). Genes: gpsA (Pfl04_14510, A0A8J3LHH3)
  sn-glycerol 3-phosphate + NAD(+) = dihydroxyacetone phosphate + NADH + H(+) [RHEA:11092]
  sn-glycerol 3-phosphate + NADP(+) = dihydroxyacetone phosphate + NADPH + H(+) [RHEA:11096]
